Pathway: Arginine biosynthesis - Trypanosoma cruzi
KEGG pathway tcr00220
Organism: Trypanosoma cruzi (Eukaryotes > Protists > Euglenozoa > Kinetoplasts)
Derived from the reference map by orthology, which does not show that the pathway is active here.
Class: Metabolism > Amino acid metabolism

[Reactions]
* N-Acetyl-L-citrulline => L-Citrulline. N-Acetyl-L-citrulline + H2O <=> Acetate + L-Citrulline (R09107, EC 3.5.1.16). Catalysed by acetylornithine deacetylase: 507657.10, 507657.20, 507689.30, 507689.40, 507689.50, 508971.40, 510837.20, 511391.120.
* Ammonia => L-Glutamine. ATP + L-Glutamate + Ammonia <=> ADP + Orthophosphate + L-Glutamine (R00253, EC 6.3.1.2). Catalysed by glutamine synthetase: 503405.10, 508175.370.
* L-Glutamine => Carbamoyl phosphate. 2 ATP + L-Glutamine + HCO3- + H2O <=> 2 ADP + Orthophosphate + L-Glutamate + Carbamoyl phosphate (R00575, EC 6.3.5.5). Catalysed by carbamoyl-phosphate synthase: 508373.10.
* N-Acetylornithine => L-Ornithine. N-Acetylornithine + H2O <=> Acetate + L-Ornithine (R00669, EC 3.5.1.16). Catalysed by acetylornithine deacetylase: 507657.10, 507657.20, 507689.30, 507689.40, 507689.50, 508971.40, 510837.20, 511391.120.
* L-Glutamate <=> Ammonia. L-Glutamate + NADP+ + H2O <=> 2-Oxoglutarate + Ammonia + NADPH + H+ (R00248, EC 1.4.1.4). Catalysed by glutamate dehydrogenase (NADP+): 507875.20, 508111.30.
* L-Glutamine => Ammonia. L-Glutamine + H2O <=> L-Glutamate + Ammonia (R00256, EC 6.3.5.5). Catalysed by carbamoyl-phosphate synthase: 508373.10.
* 2-Oxoglutarate => L-Glutamate. L-Alanine + 2-Oxoglutarate <=> Pyruvate + L-Glutamate (R00258, EC 2.6.1.2). Catalysed by alanine transaminase: 506529.420, 506529.430, 510889.120, 510889.140.
* 2-Oxoglutarate => L-Glutamate. L-Aspartate + 2-Oxoglutarate <=> Oxaloacetate + L-Glutamate (R00355, EC 2.6.1.1). Catalysed by aspartate aminotransferase, cytoplasmic: 503679.10, 503841.70; aspartate aminotransferase, mitochondrial: 510945.70.

[Compounds on the reference map, across all species]
CO2; Ammonia; L-Glutamate; 2-Oxoglutarate; L-Aspartate; L-Arginine; L-Glutamine; L-Ornithine; Urea; Fumarate; Carbamoyl phosphate; L-Citrulline; N-Acetylornithine; N-Acetyl-L-glutamate; Urea-1-carboxylate; N-Acetyl-L-glutamate 5-semialdehyde; N-(L-Arginino)succinate; N-Acetyl-L-glutamate 5-phosphate; N-Acetyl-L-citrulline; LysW-L-glutamate; LysW-L-glutamyl 5-phosphate; LysW-L-glutamate 5-semialdehyde; LysW-L-ornithine

[Related pathways]
* Citrate cycle (TCA cycle); Pyrimidine metabolism; Alanine, aspartate and glutamate metabolism; Arginine and proline metabolism; D-Amino acid metabolism; Nitrogen metabolism
